Organism: Mixta intestinalis. Proteins placed by automatic annotation (unreviewed entries).

Sub-pathway: S-methyl-5-thio-alpha-D-ribose 1-phosphate from S-methyl-5'-thioadenosine (hydrolase route)
Step 1 of 2: adenosylhomocysteine nucleosidase (EC 3.2.2.9); methylthioadenosine nucleosidase (EC 3.2.2.16). Genes: mtnN (C7M51_00121, A0A6P1PVL1)
  S-methyl-5'-thioadenosine + H2O = 5-(methylsulfanyl)-D-ribose + adenine [RHEA:13617]
  5'-deoxyadenosine + H2O = 5-deoxy-D-ribose + adenine [RHEA:29859]
  S-adenosyl-L-homocysteine + H2O = S-(5-deoxy-D-ribos-5-yl)-L-homocysteine + adenine [RHEA:17805]

Pathway: L-methionine biosynthesis via salvage pathway (amino-acid biosynthesis) in Mixta intestinalis.
